# Phytohormone action > signalling peptides > NCRP (non-cysteine-rich-peptide) category > DVL/ROT-peptide activity > DVL/RTFL-precursor polypeptide

Organism: Aquilegia oxysepala
Source: MapMan bin assignment (PLAZA 5.0)

Genes assigned to this bin (3):
- Aqoxy6G01918
- Aqoxy2G02269
- Aqoxy7G04200

Identifier: 11.10.1.6.1
Parent bin: Phytohormone action > signalling peptides > NCRP (non-cysteine-rich-peptide) category > DVL/ROT-peptide activity
